One subsystem of AGORA2 Clostridium celatum DSM 1785, a genome-scale metabolic model of Clostridium celatum DSM 1785, version 2.01: 3 reactions and 3 genes.

1. ATP:(R)-Glycerate 3-Phosphotransferase Ec:2.7.1.31
   ATP + D-glycerate → 3-Phospho-D-glycerate + ADP + H+  (cytosol)
   Genes: ((g.32222.CDS.2014)) or ((g.32222.CDS.2824))
   MetaNetX MNXR2756

2. Isocitrate:NADP+ Oxidoreductase (Decarboxylating) Ec:1.1.1.42
   Isocitrate + NADP+ ⇌ oxalatosuccinate(3-) + H+ + NADPH  (cytosol)
   Genes: g.32222.CDS.2206
   KEGG R01899; MetaNetX MNXR105340

3. Oxalosuccinate:NADP+ Oxidoreductase (Decarboxylating) Ec:1.1.1.42
   oxalatosuccinate(3-) + H+ → 2-Oxoglutarate + CO2  (cytosol)
   Genes: g.32222.CDS.2206
   KEGG R00268; MetaNetX MNXR105305

Genes: g.32222.CDS.2206, g.32222.CDS.2014, g.32222.CDS.2824

Subsystem: Unassigned